A KEGG organism pathway
Organism: Eubacterium limosum (Prokaryotes > Bacteria > Clostridia > Eubacterium)
Genes are placed on KEGG's reference pathway by orthology. The organism may not use every step.

Reaction sequence 1:
1) L-Glutamate => L-Glutamyl 5-phosphate. ATP + L-Glutamate <=> ADP + L-Glutamyl 5-phosphate (R00239, EC 2.7.2.11). Catalysed by glutamate 5-kinase: B2M23_17080.
2) L-Glutamyl 5-phosphate => L-Glutamate 5-semialdehyde. L-Glutamate 5-semialdehyde + Orthophosphate + NADP+ <=> L-Glutamyl 5-phosphate + NADPH + H+ (R03313, EC 1.2.1.41). Catalysed by glutamate-5-semialdehyde dehydrogenase: B2M23_00700.
3) L-Glutamate 5-semialdehyde <=> (S)-1-Pyrroline-5-carboxylate. L-Glutamate 5-semialdehyde <=> (S)-1-Pyrroline-5-carboxylate + H2O (R03314). Non-enzymatic.
4) (S)-1-Pyrroline-5-carboxylate <=> L-Proline. L-Proline + NADP+ <=> (S)-1-Pyrroline-5-carboxylate + NADPH + H+ (R01251, EC 1.5.1.2). Catalysed by pyrroline-5-carboxylate reductase: B2M23_03600, B2M23_12740, B2M23_13430.

Further reactions:
  L-Arginine => Agmatine. L-Arginine <=> Agmatine + CO2 (R00566, EC 4.1.1.19). Catalysed by arginine decarboxylase: B2M23_03010.
  (S)-1-Pyrroline-5-carboxylate <=> L-Proline. L-Proline + NAD+ <=> (S)-1-Pyrroline-5-carboxylate + NADH + H+ (R01248, EC 1.5.1.2). Catalysed by pyrroline-5-carboxylate reductase: B2M23_03600, B2M23_12740, B2M23_13430.
  L-1-Pyrroline-3-hydroxy-5-carboxylate => Hydroxyproline. Hydroxyproline + NAD+ <=> L-1-Pyrroline-3-hydroxy-5-carboxylate + NADH + H+ (R03291, EC 1.5.1.2). Catalysed by pyrroline-5-carboxylate reductase: B2M23_03600, B2M23_12740, B2M23_13430.
  L-1-Pyrroline-3-hydroxy-5-carboxylate => Hydroxyproline. Hydroxyproline + NADP+ <=> L-1-Pyrroline-3-hydroxy-5-carboxylate + NADPH + H+ (R03293, EC 1.5.1.2). Catalysed by pyrroline-5-carboxylate reductase: B2M23_03600, B2M23_12740, B2M23_13430.
  L-erythro-4-Hydroxyglutamate => (4R)-4-Hydroxy-2-oxoglutarate. L-erythro-4-Hydroxyglutamate + 2-Oxoglutarate <=> (4R)-4-Hydroxy-2-oxoglutarate + L-Glutamate (R05052, EC 2.6.1.1). Catalysed by aspartate aminotransferase: B2M23_04070, B2M23_13655.

Other genes on the map:
  B2M23_12505: hypothetical protein [K28013; EC 4.3.1.12]

This pathway is Arginine and proline metabolism - Eubacterium limosum.
KEGG pathway elim00330
Class: Metabolism > Amino acid metabolism

Modules complete in this genome:
  Proline biosynthesis, glutamate => proline (M00015)
